Tetrapisispora_phaffii (Yeast-Species-GEMs, models): Autophagy - other
Organism: Tetrapisispora phaffii
8 reactions and 2 genes.

reaction | equation | compartment | EC | gene rule | PMID
phosphatidylinositol 3-kinase (1-16:0, 2-16:1), vacuolar membrane | 1-phosphatidyl-1D-myo-inositol (1-16:0, 2-16:1) + ATP => H+ + ADP + 1-phosphatidyl-1D-myo-inositol 3-phosphate (1-16:0, 2-16:1) | vacuolar membrane | 2.7.1.137, 2.7.11.1 | VPS15 [G8BNG8_TETPH] and VPS34 [G8BRK8_TETPH] | -
phosphatidylinositol 3-kinase (1-16:1, 2-16:1), vacuolar membrane | ATP + 1-phosphatidyl-1D-myo-inositol (1-16:1, 2-16:1) => H+ + ADP + 1-phosphatidyl-1D-myo-inositol 3-phosphate (1-16:1, 2-16:1) | vacuolar membrane | 2.7.1.137, 2.7.11.1 | VPS15 [G8BNG8_TETPH] and VPS34 [G8BRK8_TETPH] | -
phosphatidylinositol 3-kinase (1-18:0, 2-16:1), vacuolar membrane | ATP + 1-phosphatidyl-1D-myo-inositol (1-18:0, 2-16:1) => H+ + ADP + 1-phosphatidyl-1D-myo-inositol 3-phosphate (1-18:0, 2-16:1) | vacuolar membrane | 2.7.1.137, 2.7.11.1 | VPS15 [G8BNG8_TETPH] and VPS34 [G8BRK8_TETPH] | -
phosphatidylinositol 3-kinase (1-18:1, 2-16:1), vacuolar membrane | ATP + 1-phosphatidyl-1D-myo-inositol (1-18:1, 2-16:1) => H+ + ADP + 1-phosphatidyl-1D-myo-inositol 3-phosphate (1-18:1, 2-16:1) | vacuolar membrane | 2.7.1.137, 2.7.11.1 | VPS15 [G8BNG8_TETPH] and VPS34 [G8BRK8_TETPH] | -
phosphatidylinositol 3-kinase (1-16:0, 2-18:1), vacuolar membrane | ATP + 1-phosphatidyl-1D-myo-inositol (1-16:0, 2-18:1) => H+ + ADP + 1-phosphatidyl-1D-myo-inositol 3-phosphate (1-16:0, 2-18:1) | vacuolar membrane | 2.7.1.137, 2.7.11.1 | VPS15 [G8BNG8_TETPH] and VPS34 [G8BRK8_TETPH] | -
phosphatidylinositol 3-kinase (1-16:1, 2-18:1), vacuolar membrane | ATP + 1-phosphatidyl-1D-myo-inositol (1-16:1, 2-18:1) => H+ + ADP + 1-phosphatidyl-1D-myo-inositol 3-phosphate (1-16:1, 2-18:1) | vacuolar membrane | 2.7.1.137, 2.7.11.1 | VPS15 [G8BNG8_TETPH] and VPS34 [G8BRK8_TETPH] | -
phosphatidylinositol 3-kinase (1-18:0, 2-18:1), vacuolar membrane | ATP + 1-phosphatidyl-1D-myo-inositol (1-18:0, 2-18:1) => H+ + ADP + 1-phosphatidyl-1D-myo-inositol 3-phosphate (1-18:0, 2-18:1) | vacuolar membrane | 2.7.1.137, 2.7.11.1 | VPS15 [G8BNG8_TETPH] and VPS34 [G8BRK8_TETPH] | -
phosphatidylinositol 3-kinase (1-18:1, 2-18:1), vacuolar membrane | ATP + 1-phosphatidyl-1D-myo-inositol (1-18:1, 2-18:1) => H+ + ADP + 1-phosphatidyl-1D-myo-inositol 3-phosphate (1-18:1, 2-18:1) | vacuolar membrane | 2.7.1.137, 2.7.11.1 | VPS15 [G8BNG8_TETPH] and VPS34 [G8BRK8_TETPH] | -